Pathway: Monobactam biosynthesis - Brucella vulpis
KEGG pathway bvl00261
Organism: Brucella vulpis (Prokaryotes > Bacteria > Alphaproteobacteria > Brucella)
Derived from the reference map by orthology, which does not show that the pathway is active here.
Class: Metabolism > Biosynthesis of other secondary metabolites

Reactions
L-Aspartate => 4-Phospho-L-aspartate. ATP + L-Aspartate <=> ADP + 4-Phospho-L-aspartate (R00480, EC 2.7.2.4). Catalysed by aspartate kinase: BF3285c1_0998.
Sulfate => Adenylyl sulfate. ATP + Sulfate <=> Diphosphate + Adenylyl sulfate (R00529, EC 2.7.7.4). Catalysed by bifunctional enzyme CysN/CysC: BF3285c1_0489; sulfate adenylyltransferase subunit 2: cysD (BF3285c1_0490).
Pyruvate + L-Aspartate 4-semialdehyde => (2S,4S)-4-Hydroxy-2,3,4,5-tetrahydrodipicolinate. L-Aspartate 4-semialdehyde + Pyruvate <=> (2S,4S)-4-Hydroxy-2,3,4,5-tetrahydrodipicolinate + H2O (R10147, EC 4.3.3.7). Catalysed by 4-hydroxy-tetrahydrodipicolinate synthase: BF3285c1_1446.
(2S,4S)-4-Hydroxy-2,3,4,5-tetrahydrodipicolinate => 2,3,4,5-Tetrahydrodipicolinate. 2,3,4,5-Tetrahydrodipicolinate + NAD+ + H2O <=> (2S,4S)-4-Hydroxy-2,3,4,5-tetrahydrodipicolinate + NADH + H+ (R04198, EC 1.17.1.8). Catalysed by 4-hydroxy-tetrahydrodipicolinate reductase: dapB (BF3285c2_0581).
(2S,4S)-4-Hydroxy-2,3,4,5-tetrahydrodipicolinate => 2,3,4,5-Tetrahydrodipicolinate. 2,3,4,5-Tetrahydrodipicolinate + NADP+ + H2O <=> (2S,4S)-4-Hydroxy-2,3,4,5-tetrahydrodipicolinate + NADPH + H+ (R04199, EC 1.17.1.8). Catalysed by 4-hydroxy-tetrahydrodipicolinate reductase: dapB.

Other genes on the map
asd (BF3285c2_0411): aspartate-semialdehyde dehydrogenase [K00133; EC 1.2.1.11]
